# Butanoate metabolism - Hydractinia symbiolongicarpus
KEGG pathway hsy00650
Organism: Hydractinia symbiolongicarpus (Eukaryotes > Animals > other Eumetazoa > Cnidarians)
Projected from a reference pathway through KEGG orthologs, so not all of it need apply to this organism.
Class: Metabolism > Carbohydrate metabolism

GABA (gamma-Aminobutyrate) shunt (module M00027, complete in this genome)
1. L-Glutamate => 4-Aminobutanoate. L-Glutamate <=> 4-Aminobutanoate + CO2 (R00261, EC 4.1.1.15). Catalysed by glutamate decarboxylase: 130622240, 130656218.
2. 4-Aminobutanoate <=> Succinate semialdehyde. 4-Aminobutanoate + 2-Oxoglutarate <=> Succinate semialdehyde + L-Glutamate (R01648, EC 2.6.1.19). Catalysed by 4-aminobutyrate aminotransferase / (S)-3-amino-2-methylpropionate transaminase: 130613052, 130641737, 130644764, 130649368.
3. Succinate semialdehyde => Succinate. Succinate semialdehyde + NAD+ + H2O <=> Succinate + NADH + H+ (R00713, EC 1.2.1.24). Catalysed by succinate-semialdehyde dehydrogenase: 130636780, 130636802.

Ketone body biosynthesis, acetyl-CoA => acetoacetate/3-hydroxybutyrate/acetone (module M00088, partly present)
1. Acetyl-CoA <=> Acetoacetyl-CoA. 2 Acetyl-CoA <=> CoA + Acetoacetyl-CoA (R00238, EC 2.3.1.9). Catalysed by acetyl-CoA C-acetyltransferase: 130644995, 130645625.
2. Acetoacetyl-CoA + Acetyl-CoA => (S)-3-Hydroxy-3-methylglutaryl-CoA. (S)-3-Hydroxy-3-methylglutaryl-CoA + CoA <=> Acetyl-CoA + H2O + Acetoacetyl-CoA (R01978, EC 2.3.3.10). Catalysed by hydroxymethylglutaryl-CoA synthase: 130662494.
3. (S)-3-Hydroxy-3-methylglutaryl-CoA => Acetoacetate + Acetyl-CoA. (S)-3-Hydroxy-3-methylglutaryl-CoA <=> Acetyl-CoA + Acetoacetate (R01360, EC 4.1.3.4). Catalysed by hydroxymethylglutaryl-CoA lyase: 130647272, 130648315.
4. Acetoacetate <=> (R)-3-Hydroxybutanoate. Reaction R01361. No gene is listed for this step.
5. From the product of step 3: Acetoacetate => Acetone. Reaction R01366. No gene is listed for this step.

Further reactions
- Acetoacetate <=> Acetoacetyl-CoA. Succinyl-CoA + Acetoacetate <=> Succinate + Acetoacetyl-CoA (R00410, EC 2.8.3.5). Catalysed by 3-oxoacid CoA-transferase: 130630675.
- Acetoacetate => Acetoacetyl-CoA. ATP + Acetoacetate + CoA <=> AMP + Diphosphate + Acetoacetyl-CoA (R01357, EC 6.2.1.16). Catalysed by acetoacetyl-CoA synthetase: 130623700.
- Pyruvate => (S)-2-Acetolactate. (S)-2-Acetolactate + CO2 <=> 2 Pyruvate (R00226, EC 2.2.1.6). Catalysed by acetolactate synthase I/II/III large subunit: 130644320.
- Butanoic acid => Butanoyl-CoA. ATP + Butanoic acid + CoA <=> AMP + Diphosphate + Butanoyl-CoA (R01176, EC 6.2.1.2). Catalysed by medium-chain acyl-CoA synthetase: 130649093.
- Crotonoyl-CoA <=> (S)-3-Hydroxybutanoyl-CoA. (S)-3-Hydroxybutanoyl-CoA <=> Crotonoyl-CoA + H2O (R03026, EC 4.2.1.17). Catalysed by enoyl-CoA hydratase: 130649108, 130649220; enoyl-CoA hydratase / long-chain 3-hydroxyacyl-CoA dehydrogenase: 130654138.
- (S)-3-Hydroxybutanoyl-CoA <=> Acetoacetyl-CoA. (S)-3-Hydroxybutanoyl-CoA + NAD+ <=> Acetoacetyl-CoA + NADH + H+ (R01975, EC 1.1.1.35). Catalysed by 3-hydroxyacyl-CoA dehydrogenase: 130612495, 130614233.
- 2-Oxoglutarate => 2-Hydroxyglutarate. 2-Hydroxyglutarate + FAD <=> 2-Oxoglutarate + FADH2 (R03534, EC 1.1.99.2). Catalysed by 2-hydroxyglutarate dehydrogenase: 130658035.

Modules complete in this genome
- GABA (gamma-Aminobutyrate) shunt (M00027)
